Pathway: Protein processing in endoplasmic reticulum - Nematolebias whitei (Rio pearlfish)
KEGG pathway nwh04141
Organism: Nematolebias whitei (Rio pearlfish) (Eukaryotes > Animals > Fishes > other Teleostei)
The steps and any description are KEGG's general ones. This genome's genes are matched to them by orthology.
Class: Genetic Information Processing > Folding, sorting and degradation

The endoplasmic reticulum (ER) is a subcellular organelle where proteins are folded with the help of lumenal chaperones. Newly synthesized peptides enter the ER via the sec61 pore and are glycosylated. Correctly folded proteins are packaged into transport vesicles that shuttle them to the Golgi complex. Misfolded proteins are retained within the ER lumen in complex with molecular chaperones. Proteins that are terminally misfolded bind to BiP and are directed toward degradation through the proteasome in a process called ER-associated degradation (ERAD). Accumulation of misfolded proteins in the ER causes ER stress and activates a signaling pathway called the unfolded protein response (UPR). In certain severe situations, however, the protective mechanisms activated by the UPR are not sufficient to restore normal ER function and cells die by apoptosis.

Interactions and regulation (reference wiring, genes placed by orthology):
* Key: -> activation, -| inhibition, => induced expression, =| repressed expression, --- binding, -+- dissociation, ..> indirect effect, -/- lost interaction, ... state change.
* sec13/sec31b/sec31a --- sec23b group (sec23b, sec23a, sec24b, sec24d, sec24a, sec24c, si:dkey-13n15.2); sar1ab/sar1b/sar1aa
* preb -> sar1ab/sar1b/sar1aa
* ero1a/ero1b -> p4hb group (p4hb, pdia4, pdia6, txndc5)
* 119416331 [SVIP] -| ubxn1 group (ubxn1, ubxn4, ubxn2a, ubxn6, nsfl1c); nploc4
* 119416331 [SVIP] --- vcp/zgc:136908
* ubxn1 group --- vcp/zgc:136908
* nploc4 --- vcp/zgc:136908; ufd1l
* eif2s1b -> atf4b/atf4a
* atf4b/atf4a -> ddit3
* ddit3 -| bcl2b
* nfe2/nfe2l2a -> ddit3
* wfs1a/wfs1b -| atf6/atf6b
* atf6/atf6b -> ddit3
* ern2/119420976 [ERN1] -> traf2b/119413706 [TRAF2]/119424753 [TRAF2]; xbp1
* traf2b/119413706 [TRAF2]/119424753 [TRAF2] -> map3k5/si:ch211-1i11.3
* map3k5/si:ch211-1i11.3 -> map2k7
* map2k7 -> mapk9/mapk8a/mapk10
* xbp1 -> ddit3
* bcl2b -| 119421919 [BAX]/zgc:153993
* 119421919 [BAX]/zgc:153993 -> capn1 group (capn1, 119411369 [CAPN1], 119422750 [CAPN1], 119411348 [CAPN2], 119411359 [CAPN2], 119422313 [CAPN2])

Genes:
* ost4 (119418067): dolichyl-diphosphooligosaccharide---protein glycosyltransferase subunit 4 [K00730]
* mogs (119408050): mannosyl-oligosaccharide glucosidase [K01228; EC 3.2.1.106]
* 119409666: mannosyl-oligosaccharide 1,2-alpha-mannosidase IC [K01230; EC 3.2.1.113]
* man1a1 (119418627): mannosyl-oligosaccharide 1,2-alpha-mannosidase IA [K01230; EC 3.2.1.113]
* man1a2 (119419734): mannosyl-oligosaccharide 1,2-alpha-mannosidase IB [K01230; EC 3.2.1.113]
* capn1 (119408762): calpain-1 catalytic subunit [K01367; EC 3.4.22.52]
* 119411369: calpain-1 catalytic subunit [K01367; EC 3.4.22.52]
* 119422750: calpain-1 catalytic subunit-like [K01367; EC 3.4.22.52]
* ngly1 (119426009): peptide-N(4)-(N-acetyl-beta- glucosaminyl)asparagine amidase [K01456; EC 3.5.1.52]
* 119421919: apoptosis regulator BAX [K02159]
* zgc:153993 (119430209): apoptosis regulator BAX [K02159]
* bcl2b (119415072): apoptosis regulator Bcl-2 [K02161]
* skp1 (119420461): S-phase kinase-associated protein 1 [K03094]
* 119413706: TNF receptor-associated factor 2 [K03173; EC 2.3.2.27]
* 119424753: TNF receptor-associated factor 2 [K03173; EC 2.3.2.27]
* traf2b (119424864): TNF receptor-associated factor 2 [K03173; EC 2.3.2.27]
* eif2s1b (119418585): translation initiation factor 2 subunit 1 [K03237]
* hsc70 (119409469): heat shock cognate 71 kDa protein [K03283]
* hspa8b (119410686): heat shock protein family A (Hsp70) member 8b [K03283]
* 119421798: LOW QUALITY PROTEIN: heat shock 70 kDa protein 1-like [K03283]
* 119429955: heat shock 70 kDa protein 1 [K03283]
* 119426609: cullin 1 [K03347]
* 119411348: calpain-2 catalytic subunit [K03853; EC 3.4.22.53]
* 119411359: calpain-2 catalytic subunit [K03853; EC 3.4.22.53]
* 119422313: calpain-2 catalytic subunit [K03853; EC 3.4.22.53]
* rbx1 (119422119): E3 ubiquitin-protein ligase RBX1 [K03868; EC 2.3.2.32]
* hsp90aa1.1 (119418490): heat shock protein HSP 90-alpha 1 [K04079]
* hsp90aa1.2 (119418491): heat shock protein 90, alpha (cytosolic), class A member 1, tandem duplicate 2 [K04079]
* hsp90ab1 (119418583): heat shock protein HSP 90-beta [K04079]
* atf4b (119422100): activating transcription factor 4b [K04374]
* atf4a (119422427): cyclic AMP-dependent transcription factor ATF-4 [K04374]
* si:ch211-1i11.3 (119409920): mitogen-activated protein kinase kinase kinase 5 [K04426; EC 2.7.11.25]
* map3k5 (119418611): mitogen-activated protein kinase kinase kinase 5 [K04426; EC 2.7.11.25]
* map2k7 (119422598): dual specificity mitogen-activated protein kinase kinase 7 isoform X1 [K04431; EC 2.7.12.2]
* mapk9 (119408491): mitogen-activated protein kinase 9 isoform X1 [K04440; EC 2.7.11.24]
* mapk8a (119412019): mitogen-activated protein kinase 8 [K04440; EC 2.7.11.24]
* mapk10 (119424857): mitogen-activated protein kinase 10 isoform X1 [K04440; EC 2.7.11.24]
* ddit3 (119412420): DNA damage-inducible transcript 3 protein [K04452]
* 119413053: ubiquilin [K04523]
* ubqln4 (119425756): ubiquilin [K04523]
* ube2j2 (119411662): ubiquitin-conjugating enzyme E2 J2 [K04554; EC 2.3.2.23]
* ube2g2 (119419488): ubiquitin-conjugating enzyme E2 G2 [K04555; EC 2.3.2.23]
* prkn (119419881): E3 ubiquitin-protein ligase parkin [K04556; EC 2.3.2.31]
* ssr4 (119416980): translocon-associated protein subunit delta [K04571]
* ganabb (119408428): neutral alpha-glucosidase AB [K05546; EC 3.2.1.207]
* nfe2 (119417603): transcription factor NF-E2 45 kDa subunit [K05638]
* nfe2l2a (119419610): nuclear factor erythroid 2-related factor 2a [K05638]
* ube2d2 (119408592): ubiquitin-conjugating enzyme E2 D2 [K06689; EC 2.3.2.23]
* 119408824: ubiquitin-conjugating enzyme E2 2 [K06689; EC 2.3.2.23]
* ube2d4 (119414014): ubiquitin-conjugating enzyme E2 D4 [K06689; EC 2.3.2.23]
* 119418858: ubiquitin-conjugating enzyme E2 D4 [K06689; EC 2.3.2.23]
* 119427481: ubiquitin-conjugating enzyme E2 D2 isoform X1 [K06689; EC 2.3.2.23]
* 119409564: dolichyl-diphosphooligosaccharide--protein glycosyltransferase subunit STT3B [K07151; EC 2.4.99.18]
* stt3a (119420719): dolichyl-diphosphooligosaccharide--protein glycosyltransferase subunit STT3A [K07151; EC 2.4.99.18]
* 119425930: dolichyl-diphosphooligosaccharide--protein glycosyltransferase subunit STT3B [K07151; EC 2.4.99.18]
* sec61g (119426268): protein transport protein SEC61 subunit gamma and related proteins [K07342]
* mbtps2 (119426828): membrane-bound transcription factor site-2 protease [K07765; EC 3.4.24.85]
* sar1ab (119419383): GTP-binding protein SAR1 [K07953; EC 3.6.5.-]
* sar1b (119420460): GTP-binding protein SAR1 [K07953; EC 3.6.5.-]
* sar1aa (119423698): GTP-binding protein SAR1 [K07953; EC 3.6.5.-]
* canx (119408383): calnexin isoform X1 [K08054]
* pdia3 (119415409): protein disulfide-isomerase A3 [K08056; EC 5.3.4.1]
* 119425867: protein disulfide-isomerase A3-like [K08056; EC 5.3.4.1]
* calr (119407835): calreticulin [K08057]
* calr3b (119414727): calreticulin 3b [K08057]
* prkcsh (119421754): protein kinase C substrate 80K-H [K08288]
* 119427084: protein kinase C substrate 80K-H [K08288]
* mbtps1 (119416153): membrane-bound transcription factor site-1 protease [K08653; EC 3.4.21.112]
* 119420976: serine\/threonine-protein kinase\/endoribonuclease IRE1 [K08852; EC 2.7.11.1, 3.1.26.-]
* ern2 (119422897): serine\/threonine-protein kinase\/endoribonuclease IRE1 [K08852; EC 2.7.11.1, 3.1.26.-]
* xbp1 (119413175): LOW QUALITY PROTEIN: X-box-binding protein 1 [K09027]
* atf6b (119425887): cyclic AMP-dependent transcription factor ATF-6 beta [K09049]
* atf6 (119430672): cyclic AMP-dependent transcription factor ATF-6 alpha isoform X1 [K09054]
* sec61b (119409435): protein transport protein SEC61 subunit beta [K09481]
* hspa4l (119427395): heat shock 70 kDa protein 4L [K09485]
* 119420228: hypoxia up-regulated protein 1 [K09486]
* hsp90b1 (119416381): endoplasmin [K09487]
* hspa5 (119424707): endoplasmic reticulum chaperone BiP [K09490; EC 5.6.1.10]
* dnaja1 (119430765): dnaJ homolog subfamily A member 1 [K09502]
* dnaja2b (119415695): dnaJ homolog subfamily A member 2b [K09503]
* dnaja2a (119430181): dnaJ homolog subfamily A member 2a [K09503]
* dnajb1a (119421723): dnaJ homolog subfamily B member 1a [K09507]
* dnajb1b (119422774): dnaJ homolog subfamily B member 1b [K09507]
* dnajb2 (119419079): dnaJ homolog subfamily B member 2 isoform X1 [K09508]
* dnajb11 (119418929): dnaJ homolog subfamily B member 11 [K09517]
* dnajb12a (119419425): dnaJ homolog subfamily B member 12a [K09518]
* dnajb12b (119423703): dnaJ homolog subfamily B member 12b [K09518]
* 119414352: dnaJ homolog subfamily C member 1 [K09521]
* dnajc3b (119416503): dnaJ homolog subfamily C member 3b [K09523]
* dnajc3a (119419162): dnaJ homolog subfamily C member 3a [K09523]
* 119414828: dnaJ homolog subfamily C member 5-like [K09525]
* dnajc5aa (119416742): dnaJ (Hsp40) homolog, subfamily C, member 5aa [K09525]
* 119417421: dnaJ homolog subfamily C member 5 [K09525]
* dnajc5ga (119418634): dnaJ (Hsp40) homolog, subfamily C, member 5 gamma a [K09525]
* dnajc5gb (119427789): dnaJ (Hsp40) homolog, subfamily C, member 5 gamma b [K09525]
* 119429847: dnaJ homolog subfamily C member 5-like [K09525]
* dnajc10 (119419315): dnaJ homolog subfamily C member 10 [K09530; EC 1.8.4.-]
* sec63 (119418149): translocation protein SEC63 homolog [K09540]
* cryaa (119429149): alpha-crystallin A chain [K09541]
* hspb6 (119409485): heat shock protein beta-6 [K09542]
* 119420045: alpha-crystallin B chain-like [K09542]
* bag1 (119415190): BAG family molecular chaperone regulator 1 [K09555]
* bag2 (119412173): BAG family molecular chaperone regulator 2 [K09556]
* stub1 (119423444): E3 ubiquitin-protein ligase CHIP [K09561; EC 2.3.2.27]
* hspbp1 (119422205): hsp70-binding protein 1 [K09562]
* p4hb (119422284): protein disulfide-isomerase [K09580; EC 5.3.4.1]
* pdia4 (119426558): protein disulfide-isomerase A4 [K09582; EC 5.3.4.1]
* pdia6 (119418275): protein disulfide-isomerase A6 isoform X1 [K09584; EC 5.3.4.1]
* lman1 (119424829): lectin, mannose-binding 1 [K10080]
* lman2 (119408797): lectin, mannose-binding 2 [K10082]
* edem1 (119412366): ER degradation enhancer, mannosidase alpha-like 1 [K10084]
* si:ch211-282j22.3 (119424860): ER degradation enhancer, mannosidase alpha-like 3 [K10086]
* edem3 (119430706): ER degradation enhancer, mannosidase alpha-like 3 [K10086]
* os9 (119412560): protein OS-9 [K10088]
* ube2g1b (119414136): ubiquitin-conjugating enzyme E2G 1b [K10575; EC 2.3.2.23]
* ube2g1a (119420203): ubiquitin-conjugating enzyme E2 G1a [K10575; EC 2.3.2.23]
* ube2j1 (119418036): ubiquitin-conjugating enzyme E2 J1 [K10578; EC 2.3.2.23]
* ube4b (119417656): ubiquitin conjugation factor E4 B isoform X1 [K10597; EC 2.3.2.27]
* syvn1 (119409178): E3 ubiquitin-protein ligase synoviolin [K10601; EC 2.3.2.27]
* 119430098: E3 ubiquitin-protein ligase AMFR [K10636; EC 2.3.2.36]
* 119414475: E3 ubiquitin-protein ligase MARCHF6 isoform X1 [K10661; EC 2.3.2.27]
* 119426666: E3 ubiquitin-protein ligase MARCHF6 [K10661; EC 2.3.2.27]
* rnf185 (119425144): E3 ubiquitin-protein ligase RNF185 [K10666; EC 2.3.2.27]
* rnf5 (119425671): E3 ubiquitin-protein ligase RNF5 [K10666; EC 2.3.2.27]
* rad23aa (119421480): UV excision repair protein RAD23 [K10839]
* 119424798: UV excision repair protein RAD23 [K10839]
* ero1a (119430272): ERO1-like protein alpha [K10950; EC 1.8.4.-]
* ero1b (119423016): ERO1-like protein beta [K10976; EC 1.8.4.-]
* derl1 (119410381): Derlin-1 [K11519]
* uggt2 (119418873): UDP-glucose:glycoprotein glucosyltransferase [K11718; EC 2.4.1.-]
* uggt1 (119427353): UDP-glucose:glycoprotein glucosyltransferase [K11718; EC 2.4.1.-]
* atxn3 (119427303): ataxin-3 [K11863; EC 3.4.22.-]
* sec62 (119415196): translocation protein SEC62 [K12275]
* rpn1 (119412266): dolichyl-diphosphooligosaccharide---protein glycosyltransferase subunit 1 (ribophorin I) [K12666]
* rpn2 (119411754): dolichyl-diphosphooligosaccharide---protein glycosyltransferase subunit 2 (ribophorin II) [K12667]
* dad1 (119414489): dolichyl-diphosphooligosaccharide---protein glycosyltransferase subunit DAD1/OST2 [K12668]
* ddost (119417134): dolichyl-diphosphooligosaccharide---protein glycosyltransferase subunit DDOST/WBP1 [K12670]
* 119411964: translocon-associated protein subunit alpha [K13249]
* ssr1 (119426618): translocon-associated protein subunit alpha [K13249]
* 119426170: translocon-associated protein subunit beta [K13250]
* vcp (119413973): transitional endoplasmic reticulum ATPase [K13525]
* zgc:136908 (119422777): zgc:136908 [K13525]
* yod1 (119412326): ubiquitin thioesterase OTU1 [K13719; EC 3.1.2.-]
* txndc5 (119426849): thioredoxin domain-containing protein 5 [K13984; EC 5.3.4.1]
* 119427952: cytoskeleton-associated protein 4 [K13999]
* rrbp1a (119411331): ribosome-binding protein 1 [K14000]
* sil1 (119408334): nucleotide exchange factor SIL1 [K14001]
* preb (119410284): prolactin regulatory element-binding protein [K14003]
* sec13 (119412657): protein transport protein SEC13 [K14004]
* sec31b (119424025): protein transport protein SEC31 [K14005]
* sec31a (119425033): protein transport protein SEC31 [K14005]
* sec23b (119422860): protein transport protein SEC23 [K14006]
* sec23a (119427647): protein transport protein SEC23 [K14006]
* sec24b (119408363): protein transport protein SEC24 [K14007]
* si:dkey-13n15.2 (119413171): protein transport protein SEC24 [K14007]
* sec24d (119418786): protein transport protein SEC24 [K14007]
* sec24a (119420437): protein transport protein SEC24 [K14007]
* sec24c (119424050): protein transport protein SEC24 [K14007]
* erlec1 (119417902): endoplasmic reticulum lectin 1 [K14008]
* zgc:113278 (119416799): translocating chain-associated membrane protein 1 [K14010]
* tram1 (119426696): translocating chain-associated membrane protein 1 [K14010]
* ubxn6 (119407990): UBX domain-containing protein 6 [K14011]
* nsfl1c (119417197): UBX domain-containing protein 1 [K14012]
* 119416331: small VCP/p97-interacting protein [K14014]
* nploc4 (119424202): nuclear protein localization protein 4 [K14015]
* ufd1l (119413241): ubiquitin fusion degradation protein 1 [K14016]
* plaa (119416733): phospholipase A-2-activating protein [K14018]
* wfs1a (119408148): wolfamin [K14020]
* wfs1b (119408981): wolfamin [K14020]
* selenos (119429647): selenoprotein S [K14025]
* sel1l (119418118): SEL1 protein [K14026]
* herpud1 (119415507): homocysteine-responsive endoplasmic reticulum-resident ubiquitin-like domain member 1 protein [K14027]
* magt1 (119408605): dolichyl-diphosphooligosaccharide---protein glycosyltransferase subunit MAGT1/TUSC3 [K19478]
* 119423138: dolichyl-diphosphooligosaccharide---protein glycosyltransferase subunit MAGT1/TUSC3 [K19478]
* man1b1a (119424279): endoplasmic reticulum mannosyl-oligosaccharide 1,2-alpha-mannosidase [K23741; EC 3.2.1.209]
* ubxn1 (119408947): UBX domain-containing protein 1/4 [K24348]
* ubxn4 (119418928): UBX domain-containing protein 1/4 [K24348]
* ubxn2a (119418078): UBX domain-containing protein 2A [K24349]
* ostc (119416703): oligosaccharyltransferase complex subunit OSTC [K26501]
* tmem258 (119415783): transmembrane protein 258 [K26502]
* krtcap2 (119410027): dolichyl-diphosphooligosaccharide--protein glycosyltransferase subunit KCP2 [K28202]
